Cytoskeleton in muscle cells - Musa acuminata (dessert banana)
KEGG pathway mus04820
Organism: Musa acuminata (dessert banana) (Eukaryotes > Plants > Monocots > Banana family)
Derived from the reference map by orthology, which does not show that the pathway is active here.
Class: Cellular Processes > Cell motility

Genes
* 103995798: LIM domain-containing protein WLIM1 [K09377]
* 103996237: LIM domain-containing protein WLIM1 [K09377]
* 103998297: LIM domain-containing protein WLIM1-like [K09377]
* 103976172: LIM domain-containing protein WLIM1 [K09377]
* 104000884: LIM domain-containing protein WLIM2b-like [K09377]
* 103987856: LIM domain-containing protein WLIM2b-like [K09377]
* 103971274: F-actin-capping protein subunit alpha [K10364]
* 103995864: F-actin-capping protein subunit alpha-like isoform X1 [K10364]
* 103971319: probable F-actin-capping protein subunit beta [K10365]
* 103987865: cytosolic enolase 3 [K01689; EC 4.2.1.11]
* 103997940: enolase 1, chloroplastic-like [K01689; EC 4.2.1.11]
* 103972142: enolase [K01689; EC 4.2.1.11]
* 103985804: enolase-like [K01689; EC 4.2.1.11]
* 103984001: enolase 1, chloroplastic [K01689; EC 4.2.1.11]
* 103978811: enolase-like [K01689; EC 4.2.1.11]
* 103972344: AMP deaminase-like [K01490; EC 3.5.4.6]
* 103987917: probable AMP deaminase isoform X2 [K01490; EC 3.5.4.6]
* 104000954: probable AMP deaminase isoform X1 [K01490; EC 3.5.4.6]
* 103999728: protein SAD1/UNC-84 domain protein 1-like [K19347]
* 103998202: protein SAD1/UNC-84 domain protein 1 [K19347]
* 103971044: protein SAD1/UNC-84 domain protein 1 isoform X1 [K19347]
